A KEGG organism pathway
Organism: Streptomyces cyclosori cg36
The steps and any description are KEGG's general ones. This genome's genes are matched to them by orthology.
Only part of this genome's gene assignments is listed here.

Reactions
7,8-Dihydroneopterin => 6-(Hydroxymethyl)-7,8-dihydropterin. 7,8-Dihydroneopterin <=> Glycolaldehyde + 6-(Hydroxymethyl)-7,8-dihydropterin (R03504, EC 4.1.2.25). Catalysed by 7,8-dihydroneopterin aldolase/epimerase/oxygenase: folB (AB5J87_15925).
6-(Hydroxymethyl)-7,8-dihydropterin => 6-Hydroxymethyl-7,8-dihydropterin diphosphate. ATP + 6-(Hydroxymethyl)-7,8-dihydropterin <=> AMP + 6-Hydroxymethyl-7,8-dihydropterin diphosphate (R03503, EC 2.7.6.3). Catalysed by 2-amino-4-hydroxy-6-hydroxymethyldihydropteridine diphosphokinase: folK (AB5J87_15930).
6-(Hydroxymethyl)-7,8-dihydropterin => Dihydropteroate. 6-(Hydroxymethyl)-7,8-dihydropterin + 4-Aminobenzoate <=> Dihydropteroate + H2O (R03066, EC 2.5.1.15). Catalysed by dihydropteroate synthase: folP (AB5J87_15915).
6-Hydroxymethyl-7,8-dihydropterin diphosphate => Dihydropteroate. 6-Hydroxymethyl-7,8-dihydropterin diphosphate + 4-Aminobenzoate <=> Diphosphate + Dihydropteroate (R03067, EC 2.5.1.15). Catalysed by dihydropteroate synthase: folP.
GTP => (8S)-3',8-Cyclo-7,8-dihydroguanosine 5'-triphosphate. GTP + S-Adenosyl-L-methionine + Reduced acceptor <=> (8S)-3',8-Cyclo-7,8-dihydroguanosine 5'-triphosphate + 5'-Deoxyadenosine + L-Methionine + Acceptor (R09394, EC 4.1.99.22). Catalysed by GTP 3',8-cyclase: moaA (AB5J87_27105).
7,8-Dihydroneopterin => 7,8-Dihydroxanthopterin. 7,8-Dihydroneopterin + Oxygen <=> 7,8-Dihydroxanthopterin + Formate + Glycolaldehyde (R11037, EC 1.13.11.81). Catalysed by 7,8-dihydroneopterin aldolase/epimerase/oxygenase: folB.
7,8-Dihydroneopterin <=> 7,8-Dihydromonapterin (R11073, EC 5.1.99.8). Catalysed by 7,8-dihydroneopterin aldolase/epimerase/oxygenase: folB.

The pathway described above: Folate biosynthesis - Streptomyces cyclosori cg36
KEGG pathway aliq00790
Class: Metabolism > Metabolism of cofactors and vitamins
